TCA cycle, glyoxylate bypass in Paenalcaligenes hominis microbial

Genome GCF_002005365.1 (Betaproteobacteria); 2 of 2 orthologous groups present.

- AceA, Isocitrate lyase (COG2224; EC 4.1.3.1): PAEH1_RS04375 (WP_077733551.1, 439 aa)
- AceB, Malate synthase (COG2225; EC 2.3.3.9): PAEH1_RS08460 (WP_077734163.1, 720 aa)
